Organism: Marchantia polymorpha
Source: MapMan bin assignment (PLAZA 5.0)

Ornithine (7):
Mapoly0013s0175, Mapoly0031s0070, Mapoly0138s0041, Mapoly0036s0058, Mapoly0082s0028, Mapoly0147s0030, Mapoly0013s0064

Arginine (5):
Mapoly0003s0042, Mapoly0005s0193, Mapoly0008s0155, Mapoly0038s0028, Mapoly0126s0034

Gamma-aminobutyrate (1):
Mapoly0121s0037

Proline (3):
Mapoly0003s0017, Mapoly0029s0092, Mapoly0102s0016

MapMan bin: Amino acid metabolism > biosynthesis > glutamate family > glutamate-derived amino acids
Identifier: 4.1.1.1
Parent bin: Amino acid metabolism > biosynthesis > glutamate family
Child terms with annotated genes: Amino acid metabolism > biosynthesis > glutamate family > glutamate-derived amino acids > ornithine (7); Amino acid metabolism > biosynthesis > glutamate family > glutamate-derived amino acids > arginine (5); Amino acid metabolism > biosynthesis > glutamate family > glutamate-derived amino acids > gamma-aminobutyrate (GABA) (1); Amino acid metabolism > biosynthesis > glutamate family > glutamate-derived amino acids > proline (3)
